Clusters of the STRING functional association network
Organism: Cupriavidus pauculus
Each line gives the genes, then the name.

GCA_000974605_00169, GCA_000974605_00170, GCA_000974605_00171, GCA_000974605_00172, GCA_000974605_00173 -> Mixed, incl. Domain of unknown function (DUF305), and Lactonase, 7-bladed beta-propeller
msrQ, msrP, CYJ10_05285, CYJ10_05280, CYJ10_05275 -> Mixed, incl. Alkane catabolic process, and Oxidoreductase molybdopterin binding domain
CYJ10_16480, CYJ10_16485, CYJ10_16490, CYJ10_16495, CYJ10_16500 -> Mixed, incl. Sigma-70, region 4, and Domain of unknown function (DUF4405)
CYJ10_26685, oxlT, GCA_000974605_04487, oxlT-2, CYJ10_17410, oxlT-3, CYJ10_17425, CYJ10_17430, CYJ10_17470, CYJ10_17435, frc, GCA_000974605_04497, CYJ10_06325, CYJ10_05590 -> Mixed, incl. Oxalate/formate antiporter, and Ureidoglycolate lyase activity
GCA_000974605_04487, oxlT-2, CYJ10_17470, CYJ10_17435, frc, GCA_000974605_04497 -> Mixed, incl. Ureidoglycolate lyase activity, and Oxalate/formate antiporter
CYJ10_32540, GCA_000974605_00164, CYJ10_18450, CYJ10_13890, CYJ10_17900, GCA_000974605_01139, GCA_000974605_01140, GCA_000974605_01259, GCA_000974605_01260, GCA_000974605_01261, CYJ10_14320, CYJ10_14315, GCA_000974605_01850, emrB, CYJ10_27750, CYJ10_27755, CYJ10_12780, CYJ10_12775, CYJ10_00890, CYJ10_00895, CYJ10_00945, CYJ10_00950, CYJ10_00955, mexA, CYJ10_31315, CYJ10_31310, CYJ10_14685, CYJ10_14680, CYJ10_14675, CYJ10_10135, CYJ10_10130, CYJ10_10125, CYJ10_10120, CYJ10_10115, GCA_000974605_04805, GCA_000974605_04837, GCA_000974605_04838, GCA_000974605_05068, GCA_000974605_05069, GCA_000974605_05070, CYJ10_03670, CYJ10_03675, CYJ10_03680, GCA_000974605_05227, GCA_000974605_05228, GCA_000974605_05229, GCA_000974605_05483, GCA_000974605_05484, GCA_000974605_05485, CYJ10_07780 -> Mixed, incl. MMPL family, and Outer membrane efflux protein
CYJ10_32540, GCA_000974605_00164, CYJ10_18450, CYJ10_13890, CYJ10_17900, GCA_000974605_01139, GCA_000974605_01140, GCA_000974605_01259, GCA_000974605_01260, GCA_000974605_01261, CYJ10_14320, CYJ10_14315, GCA_000974605_01850, emrB, CYJ10_27750, CYJ10_27755, CYJ10_12780, CYJ10_12775, CYJ10_00890, CYJ10_00895, CYJ10_00945, CYJ10_00950, CYJ10_00955, mexA, CYJ10_31315, CYJ10_31310, CYJ10_14685, CYJ10_14680, CYJ10_14675, CYJ10_10135, CYJ10_10130, CYJ10_10125, CYJ10_10120, CYJ10_10115, GCA_000974605_04805, GCA_000974605_04837, GCA_000974605_04838, GCA_000974605_05227, GCA_000974605_05228, GCA_000974605_05229, GCA_000974605_05483, GCA_000974605_05484, GCA_000974605_05485, CYJ10_07780 -> Mixed, incl. Outer membrane efflux protein, and Biotin-lipoyl like
CYJ10_32540, GCA_000974605_00164, CYJ10_13890, GCA_000974605_01259, GCA_000974605_01260, GCA_000974605_01261, CYJ10_14320, CYJ10_14315, GCA_000974605_01850, CYJ10_12780, CYJ10_12775, CYJ10_00890, CYJ10_00895, CYJ10_00945, CYJ10_00950, CYJ10_00955, mexA, CYJ10_31315, CYJ10_31310, CYJ10_14685, CYJ10_14680, CYJ10_14675, CYJ10_10135, CYJ10_10130, CYJ10_10125, CYJ10_10120, CYJ10_10115, GCA_000974605_04805, GCA_000974605_04837, GCA_000974605_04838, GCA_000974605_05227, GCA_000974605_05228, GCA_000974605_05229, GCA_000974605_05483, GCA_000974605_05484, GCA_000974605_05485, CYJ10_07780 -> Mixed, incl. MMPL family, and Biotin-lipoyl like
CYJ10_32540, GCA_000974605_00164, CYJ10_13890, GCA_000974605_01259, GCA_000974605_01260, GCA_000974605_01261, CYJ10_14320, CYJ10_14315, GCA_000974605_01850, CYJ10_12780, CYJ10_12775, CYJ10_00890, CYJ10_00895, CYJ10_00945, CYJ10_00950, CYJ10_00955, mexA, CYJ10_31315, CYJ10_31310, CYJ10_14685, CYJ10_14680, CYJ10_14675, GCA_000974605_04837, GCA_000974605_04838, GCA_000974605_05227, GCA_000974605_05228, GCA_000974605_05229, GCA_000974605_05483, GCA_000974605_05484, GCA_000974605_05485, CYJ10_07780 -> Mixed, incl. MMPL family, and Biotin-lipoyl like
CYJ10_32540, GCA_000974605_00164, CYJ10_13890, GCA_000974605_01259, GCA_000974605_01260, GCA_000974605_01261, CYJ10_14320, CYJ10_14315, GCA_000974605_01850, CYJ10_00890, CYJ10_00895, CYJ10_00945, CYJ10_00950, CYJ10_00955, mexA, CYJ10_31315, CYJ10_31310, CYJ10_14685, CYJ10_14680, CYJ10_14675, GCA_000974605_04837, GCA_000974605_04838, GCA_000974605_05227, GCA_000974605_05228, GCA_000974605_05229 -> MMPL family, and Biotin-lipoyl like
CYJ10_32540, GCA_000974605_00164, CYJ10_13890, GCA_000974605_01259, GCA_000974605_01260, GCA_000974605_01261, GCA_000974605_01850, CYJ10_00945, CYJ10_00950, CYJ10_00955, mexA, CYJ10_31315, CYJ10_31310, CYJ10_14685, CYJ10_14680, CYJ10_14675 -> Mixed, incl. Hydrophobe/amphiphile efflux-1 HAE1, and Palmitate
CYJ10_32540, CYJ10_13890, CYJ10_00945, CYJ10_00950, CYJ10_00955, mexA, CYJ10_31315, CYJ10_31310, CYJ10_14685, CYJ10_14680, CYJ10_14675 -> Hydrophobe/amphiphile efflux-1 HAE1, and Palmitate
CYJ10_00945, CYJ10_00950, CYJ10_00955, mexA, CYJ10_31315, CYJ10_31310 -> Mixed, incl. Hydrophobe/amphiphile efflux-1 HAE1, and Cation efflux system protein CusB, domain 1
CYJ10_14320, CYJ10_14315, CYJ10_00890, CYJ10_00895, GCA_000974605_04837, GCA_000974605_04838 -> RND efflux pump, membrane fusion protein, and MMPL family
CYJ10_12780, CYJ10_12775, GCA_000974605_05483, GCA_000974605_05484, GCA_000974605_05485, CYJ10_07780 -> Cell killing, and AcrB/AcrD/AcrF family
CYJ10_10135, CYJ10_10130, CYJ10_10125, CYJ10_10120, CYJ10_10115 -> Mixed, incl. YMGG-like Gly-zipper, and RNA-binding domain superfamily
GCA_000974605_06230, GCA_000974605_06231, GCA_000974605_06232, GCA_000974605_06233, GCA_000974605_06234, GCA_000974605_06235 -> Mixed, incl. Phosphate-starvation-inducible E family, and Thioredoxin
CYJ10_17900, GCA_000974605_01139, GCA_000974605_01140, emrB, CYJ10_27750, CYJ10_27755 -> Mixed, incl. Drug resistance transporter EmrB-like, and Barrel-sandwich domain of CusB or HlyD membrane-fusion
GCA_000974605_05068, GCA_000974605_05069, GCA_000974605_05070, CYJ10_03670, CYJ10_03675, CYJ10_03680 -> Mixed, incl. MMPL family, and Palmitate
CYJ10_16210, GCA_000974605_00935, GCA_000974605_00936, CYJ10_16215, GCA_000974605_00938, GCA_000974605_01164, GCA_000974605_01165, CYJ10_09460, GCA_000974605_01167, GCA_000974605_01168, GCA_000974605_02095, GCA_000974605_02096, GCA_000974605_02097, GCA_000974605_02112, GCA_000974605_02113, GCA_000974605_02114, GCA_000974605_02115, GCA_000974605_02116, GCA_000974605_02117, GCA_000974605_02118, GCA_000974605_02119, GCA_000974605_03360, CYJ10_31370, CYJ10_31365, CYJ10_31360, GCA_000974605_03364, CYJ10_31345, CYJ10_31870, CYJ10_31865, CYJ10_31860, CYJ10_23530, CYJ10_23525, CYJ10_23520 -> Mixed, incl. Cation efflux system CzcA/CusA/SilA/NccA/HelA/CnrA, and Outer membrane efflux protein
CYJ10_16210, GCA_000974605_00935, GCA_000974605_00936, CYJ10_16215, GCA_000974605_00938, GCA_000974605_01164, GCA_000974605_01165, CYJ10_09460, GCA_000974605_01167, GCA_000974605_01168, GCA_000974605_02095, GCA_000974605_02096, GCA_000974605_02097, GCA_000974605_03360, CYJ10_31370, CYJ10_31365, CYJ10_31360, GCA_000974605_03364, CYJ10_31345, CYJ10_31870, CYJ10_31865, CYJ10_31860, CYJ10_23530, CYJ10_23525, CYJ10_23520 -> Mixed, incl. Cation efflux system CzcA/CusA/SilA/NccA/HelA/CnrA, and Copper binding periplasmic protein CusF
CYJ10_16210, GCA_000974605_00935, GCA_000974605_00936, CYJ10_16215, GCA_000974605_00938, GCA_000974605_02095, GCA_000974605_02096, GCA_000974605_02097, GCA_000974605_03360, CYJ10_31370, CYJ10_31365, CYJ10_31360, GCA_000974605_03364, CYJ10_31345, CYJ10_31870, CYJ10_31865, CYJ10_31860, CYJ10_23530, CYJ10_23525, CYJ10_23520 -> Mixed, incl. AcrB/AcrD/AcrF family, and Copper binding periplasmic protein CusF
GCA_000974605_00935, GCA_000974605_00936, CYJ10_16215, GCA_000974605_00938, GCA_000974605_02095, GCA_000974605_02096, GCA_000974605_02097, CYJ10_31870, CYJ10_31865, CYJ10_31860, CYJ10_23530, CYJ10_23525, CYJ10_23520 -> Mixed, incl. AcrB/AcrD/AcrF family, and Copper binding periplasmic protein CusF
GCA_000974605_02095, GCA_000974605_02096, GCA_000974605_02097, CYJ10_31870, CYJ10_31865, CYJ10_31860 -> AcrB/AcrD/AcrF family, and HlyD family secretion protein
GCA_000974605_03360, CYJ10_31370, CYJ10_31365, CYJ10_31360, GCA_000974605_03364 -> Mixed, incl. Cation efflux system CzcA/CusA/SilA/NccA/HelA/CnrA, and RND efflux pump, membrane fusion protein
GCA_000974605_01164, GCA_000974605_01165, CYJ10_09460, GCA_000974605_01167, GCA_000974605_01168 -> Mixed, incl. Barrel-sandwich domain of CusB or HlyD membrane-fusion, and Cation efflux system CzcA/CusA/SilA/NccA/HelA/CnrA
GCA_000974605_02113, GCA_000974605_02114, GCA_000974605_02115, GCA_000974605_02116, GCA_000974605_02117, GCA_000974605_02118 -> Mixed, incl. Outer membrane efflux protein, and Cation transmembrane transporter activity
GCA_000974605_00165, GCA_000974605_00830, GCA_000974605_00831, GCA_000974605_00832, GCA_000974605_00833, GCA_000974605_00834, GCA_000974605_00835, lolA, CYJ10_13085, lolD, CYJ10_26220, CYJ10_26225, CYJ10_26230, CYJ10_26235 -> Mixed, incl. FtsX-like permease family, and MacB, ATP-binding domain
GCA_000974605_00165, GCA_000974605_00832, GCA_000974605_00833, lolA, CYJ10_13085, lolD -> Lipoprotein transport, and FtsX-like permease family
msrA, CYJ10_14125, msrB, TrxA, msrA-2, CYJ10_00760, katE, CYJ10_03810, CYJ10_19745, msrB-2, trxB, ahpD, CYJ10_12815, CYJ10_14410, CYJ10_14550, CYJ10_14515, CYJ10_08790, CYJ10_08045, trxA, dsbD, CYJ10_05235, CYJ10_32995, CYJ10_06105, tpx, CYJ10_06410, fur-2, CYJ10_06755, CYJ10_00060 -> Thioredoxin domain, and Oxidoreductase activity, acting on a sulfur group of donors, disulfide as acceptor
CYJ10_23135, CYJ10_23130, CYJ10_23120, CYJ10_23115, CYJ10_23110, CYJ10_23105 -> Mixed, incl. Phospholipase D-like domain, and Drug resistance transporter EmrB-like
GCA_000974605_00871, GCA_000974605_00872, GCA_000974605_00883, GCA_000974605_01101, GCA_000974605_01102, GCA_000974605_01103, GCA_000974605_01104, GCA_000974605_01105, GCA_000974605_01106, GCA_000974605_01107, GCA_000974605_01108, GCA_000974605_01109, GCA_000974605_01110, GCA_000974605_01941, CYJ10_02875, CYJ10_02870, CYJ10_02865, CYJ10_02860, CYJ10_02855, CYJ10_02850 -> Mixed, incl. ABC-2 family transporter protein, and Biotin-lipoyl like
GCA_000974605_00871, GCA_000974605_00872, GCA_000974605_00883, GCA_000974605_01101, GCA_000974605_01102, GCA_000974605_01103, GCA_000974605_01104, GCA_000974605_01105, GCA_000974605_01106, GCA_000974605_01107, GCA_000974605_01108, GCA_000974605_01109, GCA_000974605_01110 -> Mixed, incl. ABC-2 family transporter protein, and ABC1 atypical kinase-like domain
GCA_000974605_01104, GCA_000974605_01105, GCA_000974605_01106, GCA_000974605_01107, GCA_000974605_01108, GCA_000974605_01109, GCA_000974605_01110 -> Mixed, incl. ABC-2 family transporter protein, and AcrB/AcrD/AcrF family
msrA, CYJ10_14125, msrB, TrxA, msrA-2, CYJ10_00760, katE, CYJ10_19745, msrB-2, trxB, ahpD, CYJ10_12815, CYJ10_14410, CYJ10_14550, CYJ10_14515, CYJ10_08790, CYJ10_08045, trxA, CYJ10_32995, CYJ10_06105, CYJ10_06410, CYJ10_06755, CYJ10_00060 -> Thioredoxin domain, and Oxidoreductase activity, acting on a sulfur group of donors, disulfide as acceptor
CYJ10_02870, CYJ10_02865, CYJ10_02860, CYJ10_02855, CYJ10_02850 -> Mixed, incl. ABC-2 transporter, and Membrane fusion protein, biotin-lipoyl like domain
msrA, CYJ10_14125, msrB, msrA-2, katE, msrB-2, CYJ10_14410, CYJ10_14550, CYJ10_14515, CYJ10_08790, CYJ10_08045, CYJ10_06105, CYJ10_06410, CYJ10_00060 -> Redoxin, and Oxidoreductase activity, acting on a sulfur group of donors, disulfide as acceptor
GCA_000974605_00508, GCA_000974605_00509, GCA_000974605_00510, GCA_000974605_00511, GCA_000974605_00512, GCA_000974605_00513, GCA_000974605_00514, GCA_000974605_00515, CYJ10_19925, CYJ10_19935, GCA_000974605_05984 -> Mostly uncharacterized, incl. Citrate lyase beta subunit-like, and AAA domain
GCA_000974605_00510, GCA_000974605_00511, GCA_000974605_00512, GCA_000974605_00513, GCA_000974605_00514 -> Mixed, incl. Outer membrane efflux protein, and Cation transmembrane transporter activity
katE, CYJ10_14410, CYJ10_14550, CYJ10_14515, CYJ10_08045 -> Mixed, incl. 1-Cys peroxiredoxin, and Peroxiredoxin-5-like
